Organism: Physcomitrium patens
Source: MapMan bin assignment (PLAZA 5.0)

Genes assigned to this bin (1):
- LOC112278145 (uncharacterized LOC112278145)

MapMan bin: Cell cycle organisation > germline development > male germ cell division > regulatory factor (DUO3)
Identifier: 13.7.1.3
Parent bin: Cell cycle organisation > germline development > male germ cell division
